(R)-pantothenate biosynthesis in Rhododendron williamsianum

Class: Cofactor biosynthesis. Proteins placed by automatic annotation (unreviewed entries).

Sub-pathway: (R)-pantoate from 3-methyl-2-oxobutanoate
Step 1 of 2: 3-methyl-2-oxobutanoate hydroxymethyltransferase (EC 2.1.2.11). Genes: C3L33_07925 (A0A6A4LXN8)
  (6R)-5,10-methylene-5,6,7,8-tetrahydrofolate + 3-methyl-2-oxobutanoate + H2O = 2-dehydropantoate + (6S)-5,6,7,8-tetrahydrofolate [RHEA:11824]

Sub-pathway: (R)-pantothenate from (R)-pantoate and beta-alanine
Step 1 of 1: pantoate--beta-alanine ligase (AMP-forming) (EC 6.3.2.1). Genes: C3L33_12894 (A0A6A4L6M3), C3L33_07316 (A0A6A4LNG3)
  (R)-pantoate + beta-alanine + ATP = (R)-pantothenate + AMP + diphosphate + H(+) [RHEA:10912]
